Lipid metabolism > sphingolipid biosynthesis > sphingobase hydroxylase (SBH)
Setaria viridis, MapMan bin assignment (PLAZA 5.0)

Identifier: 5.4.4
Parent bin: Lipid metabolism > sphingolipid biosynthesis

Genes assigned to this bin (4):
LOC117838005, LOC117846451, LOC117851391, LOC117858627
